Organism: Segatella oulorum F0390. Proteins placed by automatic annotation (unreviewed entries).

Sub-pathway: N(1)-(5-phospho-D-ribosyl)glycinamide from 5-phospho-alpha-D-ribose 1-diphosphate
Step 2 of 2: phosphoribosylamine--glycine ligase (EC 6.3.4.13). Genes: purD (HMPREF9431_00086, G1W8D5)
  5-phospho-beta-D-ribosylamine + glycine + ATP = N(1)-(5-phospho-beta-D-ribosyl)glycinamide + ADP + phosphate + H(+) [RHEA:17453]

Sub-pathway: N(2)-formyl-N(1)-(5-phospho-D-ribosyl)glycinamide from N(1)-(5-phospho-D-ribosyl)glycinamide (formate route)
Step 1 of 1: phosphoribosylglycinamide formyltransferase 2 (EC 6.3.1.21). Genes: purT (HMPREF9431_02346, G1WEQ9)
  N(1)-(5-phospho-beta-D-ribosyl)glycinamide + formate + ATP = N(2)-formyl-N(1)-(5-phospho-beta-D-ribosyl)glycinamide + ADP + phosphate + H(+) [RHEA:24829]

Sub-pathway: 5-amino-1-(5-phospho-D-ribosyl)imidazole from N(2)-formyl-N(1)-(5-phospho-D-ribosyl)glycinamide
Step 1 of 2: phosphoribosylformylglycinamidine synthase (EC 6.3.5.3). Genes: purL (HMPREF9431_00217, G1W8R6)
  N(2)-formyl-N(1)-(5-phospho-beta-D-ribosyl)glycinamide + L-glutamine + ATP + H2O = 2-formamido-N(1)-(5-O-phospho-beta-D-ribosyl)acetamidine + L-glutamate + ADP + phosphate + H(+) [RHEA:17129]
Step 2 of 2: phosphoribosylformylglycinamidine cyclo-ligase (EC 6.3.3.1). Genes: HMPREF9431_00071 (G1W8C0)
  2-formamido-N(1)-(5-O-phospho-beta-D-ribosyl)acetamidine + ATP = 5-amino-1-(5-phospho-beta-D-ribosyl)imidazole + ADP + phosphate + H(+) [RHEA:23032]

Sub-pathway: 5-amino-1-(5-phospho-D-ribosyl)imidazole-4-carboxylate from 5-amino-1-(5-phospho-D-ribosyl)imidazole (N5-CAIR route)
Step 2 of 2: 5-(carboxyamino)imidazole ribonucleotide mutase (EC 5.4.99.18). Genes: purE (HMPREF9431_02278, G1WEM7)
  5-carboxyamino-1-(5-phospho-D-ribosyl)imidazole + H(+) = 5-amino-1-(5-phospho-D-ribosyl)imidazole-4-carboxylate [RHEA:13193]

Sub-pathway: 5-amino-1-(5-phospho-D-ribosyl)imidazole-4-carboxamide from 5-amino-1-(5-phospho-D-ribosyl)imidazole-4-carboxylate
Step 1 of 2: phosphoribosylaminoimidazolesuccinocarboxamide synthase (EC 6.3.2.6). Genes: purC (HMPREF9431_00074, G1W8C3)
  5-amino-1-(5-phospho-D-ribosyl)imidazole-4-carboxylate + L-aspartate + ATP = (2S)-2-[5-amino-1-(5-phospho-beta-D-ribosyl)imidazole-4-carboxamido]succinate + ADP + phosphate + 2 H(+) [RHEA:22628]
Step 2 of 2: adenylosuccinate lyase (EC 4.3.2.2). Genes: HMPREF9431_02458 (G1WF57)
  N(6)-(1,2-dicarboxyethyl)-AMP = fumarate + AMP [RHEA:16853]
  (2S)-2-[5-amino-1-(5-phospho-beta-D-ribosyl)imidazole-4-carboxamido]succinate = 5-amino-1-(5-phospho-beta-D-ribosyl)imidazole-4-carboxamide + fumarate [RHEA:23920]

Pathway: IMP biosynthesis via de novo pathway (purine metabolism) in Segatella oulorum F0390.
